MapMan bin: Protein homeostasis > ubiquitin-proteasome system > membrane-associated protein degradation > ER-associated protein degradation (ERAD) > substrate extraction > substrate-to-CDC48 bridging factor (PUX1)
Species: Medicago truncatula
Database: MapMan bin assignment (PLAZA 5.0)
Identifier: 19.2.4.2.2.1
Parent bin: Protein homeostasis > ubiquitin-proteasome system > membrane-associated protein degradation > ER-associated protein degradation (ERAD) > substrate extraction

Genes assigned to this bin (4):
Medtr6g022770, Medtr0531s0010, Medtr6g023080, Medtr4g103350
